Pyridoxal phosphate biosynthesis in Gordonibacter urolithinfaciens DSM 27213T

Genome GCF_900199375.1 (Actinomycetota); 5 of 8 orthologous groups present.

- PdxB, 4-phosphoerythronate dehydrogenase (COG1052; EC 1.1.1.290): BN3560_RS09375 (WP_096227844.1, 320 aa)
- dxs, Deoxyxylulose-5-phosphate synthase (COG1154; EC 2.2.1.7): BN3560_RS04810 (WP_096227209.1, 624 aa)
- pdxK, Pyridoxal/pyridoxine/pyridoxamine kinase (COG2240; EC 2.7.1.35): BN3560_RS06625 (WP_096227477.1, 291 aa)
- SNZ1, Pyridoxal 5'-phosphate synthase subunit PdxS (COG0214; EC 4.3.3.6): BN3560_RS11500 (WP_087191018.1, 296 aa)
- SNZ2, Pyridoxal 5'-phosphate synthase subunit PdxT (glutamine amidotransferase) (COG0311; EC 4.3.3.6): BN3560_RS11505 (WP_096228151.1, 196 aa)
Not found in this genome: pdxA (COG1995), pdxJ (COG0854), pdxH (COG0259)
